Cationic antimicrobial peptide (CAMP) resistance - Sediminibacillus dalangtanensis
KEGG pathway sedd01503
Organism: Sediminibacillus dalangtanensis (Prokaryotes > Bacteria > Bacilli > Sediminibacillus)
The steps and any description are KEGG's general ones. This genome's genes are matched to them by orthology.
Class: Human Diseases > Drug resistance: antimicrobial

Interactions and regulation (reference wiring, genes placed by orthology)
- ERJ70_16995 [acrA] binds ERJ70_02580 [acrB]/ERJ70_16990 [acrB].

Genes
- cwlD (ERJ70_00335): N-acetylmuramoyl-L-alanine amidase CwlD [K01448; EC 3.5.1.28]
- ERJ70_02455: N-acetylmuramoyl-L-alanine amidase [K01448; EC 3.5.1.28]
- ERJ70_05100: N-acetylmuramoyl-L-alanine amidase [K01448; EC 3.5.1.28]
- ERJ70_06050: N-acetylmuramoyl-L-alanine amidase [K01448; EC 3.5.1.28]
- ERJ70_06640: SH3 domain-containing protein [K01448; EC 3.5.1.28]
- ERJ70_04020: trypsin-like serine protease [K04771; EC 3.4.21.107]
- ERJ70_07990: trypsin-like serine protease [K04771; EC 3.4.21.107]
- ERJ70_16995: efflux RND transporter periplasmic adaptor subunit [K03585]
- ERJ70_02580: MMPL family transporter [K18138]
- ERJ70_16990: AcrB/AcrD/AcrF family protein [K18138]
